S-adenosyl-L-methionine biosynthesis in Trinickia caryophylli

Class: Amino-acid biosynthesis. Proteins placed by automatic annotation (unreviewed entries).

Sub-pathway: S-adenosyl-L-methionine from L-methionine
Step 1 of 1: methionine adenosyltransferase (EC 2.5.1.6). Genes: metK (SAMN06295900_108117, A0A1X7FAC7)
  L-methionine + ATP + H2O = S-adenosyl-L-methionine + phosphate + diphosphate [RHEA:21080]
